A KEGG organism pathway
Organism: Dolichospermum compactum (Prokaryotes > Bacteria > Cyanobacteriota > Dolichospermum)
Genes are placed on KEGG's reference pathway by orthology. The organism may not use every step.
Only part of this genome's gene assignments is listed here.

Interactions and regulation (reference wiring, genes placed by orthology):
- Sulfate/Thiosulfate is linked to NIES806_34740 [cysA] (relation type not given).
- Orthophosphate is linked to the complex of NIES806_18770 [pstB]/NIES806_36530 [pstB]/NIES806_41730 [pstB] + NIES806_18780 [pstA] (relation type not given).
- HCO3- is linked to NIES806_25080 [cmpB] (relation type not given).
- Nitrate/Nitrite/Cyanate is linked to nrtC/NIES806_46840 [nrtC] (relation type not given).
- Orthophosphoric monoester is linked to the complex of NIES806_42330 [phnC] + phnE (relation type not given).
- Lipopolysaccharide is linked to NIES806_25290 [wzt]/NIES806_41070 [wzt] (relation type not given).
- Alkanesulfonate is linked to the complex of NIES806_43330 [ssuB] + NIES806_43350 [ssuA] (relation type not given).
- Spermidine/Putrescine is linked to NIES806_02250 [potA] (relation type not given).
- Molybdate is linked to NIES806_29890 [modC] (relation type not given).
- L-Amino acid is linked to NIES806_00520 [aapP] (relation type not given).
- Lipopolysaccharide is linked to the complex of NIES806_00180 [lptB] + NIES806_00170 [lptG]/NIES806_45470 [lptG] (relation type not given).
- Betaine/Choline/L-Proline is linked to NIES806_38620 [opuA] (relation type not given).
- Urea is linked to NIES806_01330 [urtA] (relation type not given).
- Chitobiose is linked to NIES806_16010 [chiE] (relation type not given).
- Zinc cation is linked to NIES806_10200 [znuC] (relation type not given).
- Cobalt ion is linked to the complex of cbiQ + cbiO (relation type not given).
- Nickel is linked to the complex of cbiQ + cbiO (relation type not given).

Genes:
- cbiO (NIES806_01940): cobalt transport ATP-binding protein CbiO [K02006]
- cbiQ (NIES806_01950): cobalt transport protein CbiQ [K02008]
- NIES806_29890: molybdate ABC transporter inner membrane subunit [K02017; EC 7.3.2.5]
- NIES806_18770: phosphate ABC transporter ATPase subunit [K02036; EC 7.3.2.1]
- NIES806_36530: ABC transporter-related protein [K02036; EC 7.3.2.1]
- NIES806_41730: ABC phosphate transport system ATP-binding protein [K02036; EC 7.3.2.1]
- NIES806_18780: phosphate ABC transporter, permease protein [K02038]
- NIES806_42330: phosphonate ABC transport ATP-binding component [K02041; EC 7.3.2.2]
- phnE (NIES806_42320): phosphonate transport system permease protein [K02042]
- NIES806_34740: sulfate ABC transporter ATPase subunit [K02045; EC 7.3.2.3]
- NIES806_37300: ABC transporter-like protein [K02471]
- NIES806_38620: ABC transporter ATP-binding protein [K05847; EC 7.6.2.9]
- NIES806_00180: ABC transporter-like protein [K06861; EC 7.5.2.5]
- NIES806_25290: ABC transporter-like protein [K09691; EC 7.5.2.14]
- NIES806_41070: ATP-binding protein of ABC transporter [K09691; EC 7.5.2.14]
- NIES806_10200: ABC transporter-like protein [K09817; EC 7.2.2.20]
- NIES806_00520: ABC transporter-like protein [K09972; EC 7.4.2.1]
- NIES806_02250: spermidine/putrescine ABC transporter ATP-binding subunit [K11072; EC 7.6.2.11]
- NIES806_09360: ABC transporter-like protein [K11085; EC 7.5.2.6]
- NIES806_00170: permease YjgP/YjgQ family protein [K11720]
- NIES806_45470: hypothetical protein [K11720]
- NIES806_25080: nitrate transport permease [K11951]
- NIES806_01330: extracellular ligand-binding receptor [K11959]
- NIES806_43350: aliphatic sulfonates ABC transporter substrate-binding protein [K15553]
- NIES806_43330: ABC transporter-like protein [K15555; EC 7.6.2.14]
- nrtC (NIES806_18610): (GenBank) nitrate transport ATP-binding protein NrtC [K15578; EC 7.3.2.4]
- NIES806_46840: nitrate transport ATP-binding subunits C and D [K15578; EC 7.3.2.4]
- NIES806_16010: family 1 extracellular solute-binding protein [K17244]

Name of this pathway: ABC transporters - Dolichospermum compactum
KEGG pathway dcm02010
Class: Environmental Information Processing > Membrane transport

The ATP-binding cassette (ABC) transporters form one of the largest known protein families, and are widespread in bacteria, archaea, and eukaryotes. They couple ATP hydrolysis to active transport of a wide variety of substrates such as ions, sugars, lipids, sterols, peptides, proteins, and drugs. The structure of a prokaryotic ABC transporter usually consists of three components; typically two integral membrane proteins each having six transmembrane segments, two peripheral proteins that bind and hydrolyze ATP, and a periplasmic (or lipoprotein) substrate-binding protein. Many of the genes for the three components form operons as in fact observed in many bacterial and archaeal genomes. On the other hand, in a typical eukaryotic ABC transporter, the membrane spanning protein and the ATP-binding protein are fused, forming a multi-domain protein with the membrane-spanning domain (MSD) and the nucleotide-binding domain (NBD).
